Dimethylallyl diphosphate biosynthesis in Cudoniella acicularis

Class: Isoprenoid biosynthesis. Proteins placed by automatic annotation (unreviewed entries).

Sub-pathway: dimethylallyl diphosphate from isopentenyl diphosphate
Step 1 of 1: isopentenyl-diphosphate Delta-isomerase (EC 5.3.3.2). Genes: G7Y89_g1919 (A0A8H4W7G0)
  isopentenyl diphosphate = dimethylallyl diphosphate [RHEA:23284]
